Organism: Azospirillum cavernae. Proteins placed by automatic annotation (unreviewed entries).

Sub-pathway: D-glyceraldehyde 3-phosphate and beta-D-fructose 6-phosphate from D-ribose 5-phosphate and D-xylulose 5-phosphate (non-oxidative stage)
Step 2 of 3: transaldolase (EC 2.2.1.2). Genes: fsa (D3877_08935, A0A418W3L9)
  D-sedoheptulose 7-phosphate + D-glyceraldehyde 3-phosphate = D-erythrose 4-phosphate + beta-D-fructose 6-phosphate [RHEA:17053]

Sub-pathway: D-ribulose 5-phosphate from D-glucose 6-phosphate (oxidative stage)
Step 1 of 3: glucose-6-phosphate dehydrogenase (NADP(+)) (EC 1.1.1.49); glucose-6-phosphate dehydrogenase [NAD(P)(+)] (EC 1.1.1.363). Genes: zwf (D3877_27475, A0A418VMV3), zwf (D3877_23025, A0A418VT06), zwf (D3877_00065, A0A418VZE1)
  D-glucose 6-phosphate + NADP(+) = 6-phospho-D-glucono-1,5-lactone + NADPH + H(+) [RHEA:15841]
Step 2 of 3: 6-phosphogluconolactonase (EC 3.1.1.31). Genes: pgl (D3877_23030, A0A418VT20)
  6-phospho-D-glucono-1,5-lactone + H2O = 6-phospho-D-gluconate + H(+) [RHEA:12556]

Pathway: pentose phosphate pathway (carbohydrate degradation) in Azospirillum cavernae.
